Organism: Catharanthus roseus
Source: CroseusCyc enzyme list, placed on PMN pathways by enzyme name (computationally predicted pathway/genome database)

Steps:
1. 2 H2O + UTP => 2 H+ + 2 phosphate + UMP (EC 3.6.1.5)
   no enzyme is linked to this step in the database
   follows step 5
2. UDP + H2O => phosphate + UMP + H+ (EC 3.6.1.6)
   no enzyme is linked to this step in the database
   follows step 3
3. ATP + UMP => ADP + UDP (EC 2.7.4.22, 2.7.4.14)
   enzyme: UMP kinase, encoded by CRO_140612, CRO_120467, CRO_111470, CRO_129193, CRO_139003, CRO_119399
   follows step 1
4. H2O + UTP => H+ + phosphate + UDP (EC 3.6.1.15)
   no enzyme is linked to this step in the database
   follows step 5
5. ATP + UDP => ADP + UTP (EC 2.7.4.6)
   no enzyme is linked to this step in the database
   follows step 3
6. ATP + UTP + L-glutamine + H2O => 2 H+ + ADP + phosphate + CTP + L-glutamate (EC 6.3.4.2)
   enzyme: CTP synthetase, encoded by CRO_113965, CRO_119205
7. H2O + CTP => H+ + phosphate + CDP (EC 3.6.1.15)
   no enzyme is linked to this step in the database
8. ADP + CTP => ATP + CDP (EC 2.7.4.6)
   no enzyme is linked to this step in the database
   follows step 6
9. CDP + H2O => phosphate + CMP + H+ (EC 3.6.1.6)
   no enzyme is linked to this step in the database
   follows step 7, 11
10. 2 H2O + CTP => 2 H+ + 2 phosphate + CMP (EC 3.6.1.5)
   no enzyme is linked to this step in the database
   follows step 6
11. ATP + CMP <=> ADP + CDP (EC 2.7.4.14, 2.7.4.25)
   enzyme: CMP kinase, encoded by CRO_140612, CRO_120467, CRO_111470, CRO_119399
   follows step 9

Genes (8): CRO_140612, CRO_120467, CRO_111470, CRO_129193, CRO_139003, CRO_119399, CRO_113965, CRO_119205

Pathway name: pyrimidine ribonucleotides interconversion

Identifier: PWY-5687
Synonyms: pyrimidine biosynthesis
Pathway class: Pyrimidine Nucleotide Biosynthesis
Linked pathways: UMP -> UMP biosynthesis I

Summary (from the reference record of this pathway):
General Background Pyrimidine and purine nucleotides represent fundamental compounds central to both primary metabolism and many aspects of secondary plant metabolism. Involved in many cellular processes, pyrimidines are considered of vital importance for growth, development and reproduction [PMID 16669783, 9576794]. The de novo biosynthesis of pyrimidine ribonucleotides gives rise to uridine-5'-phosphate (UMP) from which all other pyrimidines within the cell are derived. Further phosphotransfer and nucleotide modification reactions (illustrated in this pathway) convert the monophosphate to diphosphate and triphosphate nucleotides. UDP is of special importance as it serves as a glycosyl carrier in a plethora of reactions involved in many primary and secondary metabolism pathways. About This Pathway The pyrimidine nucleotide metabolism enclosing phosphotransfer and nucleotide modification routes appears to connect to a network of interacting metabolic pathways involved in growth and development which is not well understood [PMID 15561724]. The first enzyme of the pathway, uridylate kinase, catalyzes the phosphorylation of UMP to form UDP. The enzyme from plants catalyzes both the formation of UDP and CDP from their corresponding monophosphates, and was thus named UMP/CMP kinase [PMID 15604701]. The conserved glycine-rich sequence GGPG(S/A)GK, a hallmark for all eukaryotic monophosphokinases [PMID 17143579], has been found of significant importance for ATP binding and enzyme catalysis [PMID 1303803]. The next enzyme in the pathway, nucleoside diphosphate kinase (NDK), catalyzes a reaction in which the terminal phosphate of a nucleoside-triphosphate is transferred to a nucleoside-diphosphate - in this case, the transfer of a phosphate from ATP to UDP, forming UTP. The enzyme has a broad substrate specificity, and is involved in the biosynthesis of several nucleoside-triphosphates, including formation of CTP from CDP. In Arabidopsis thaliana the enzyme is encoded by a small gene family and has been demonstrated to mediate polar auxin transport in plants [PMID 15927941] and interact with other proteins conferring stress tolerance [PMID 12506203]. Interconversion between thymidine and cytidine nucleosides is made possible by the glutamine (or ammonia)-dependnet enzyme CTP synthetase.
